Cobalamine/B12 biosynthesis in Methanopyrus kandleri AV19

Genome GCF_000007185.1 (Euryarchaeota); 18 of 24 orthologous groups present.

- CysG, Uroporphyrinogen-III C-methyltransferase (COG0007; EC 2.1.1.107): MK_RS08265 (WP_011019916.1, 246 aa)
  uroporphyrinogen III + 2 S-adenosyl-L-methionine = precorrin-2 + 2 S-adenosyl-L-homocysteine + H(+)
- CobF, Precorrin-2 methylase (COG2243; EC 2.1.1.130): MK_RS05500 (WP_011019406.1, 220 aa)
  precorrin-2 + S-adenosyl-L-methionine = precorrin-3A + S-adenosyl-L-homocysteine + H(+)
- CobJ, Precorrin-3B methylase (COG1010; EC 2.1.1.131): MK_RS07365 (WP_158295981.1, 252 aa)
  precorrin-3B + S-adenosyl-L-methionine = precorrin-4 + S-adenosyl-L-homocysteine + 3 H(+)
- CobM, Precorrin-4 methylase (COG2875; EC 2.1.1.133;EC 2.1.1.271): MK_RS07355 (WP_011019743.1, 252 aa)
  precorrin-4 + S-adenosyl-L-methionine = precorrin-5 + S-adenosyl-L-homocysteine; Co-precorrin-4 + S-adenosyl-L-methionine = Co-precorrin-5A + S-adenosyl-L-homocysteine + H(+)
- CobL, Precorrin-6B methylase 1 (COG2241; EC 2.1.1.132): MK_RS07640 (WP_011019796.1, 212 aa)
  precorrin-6B + 2 S-adenosyl-L-methionine = precorrin-8X + 2 S-adenosyl-L-homocysteine + CO2 + 3 H(+)
- CobL, Precorrin-6B methylase 2 (COG2242; EC 2.1.1.132): MK_RS04480 (WP_011019213.1, 229 aa), MK_RS05495 (WP_011019405.1, 188 aa)
  precorrin-6B + 2 S-adenosyl-L-methionine = precorrin-8X + 2 S-adenosyl-L-homocysteine + CO2 + 3 H(+)
- CobH, Precorrin-8X methylmutase CbiC/CobH (COG2082; EC 5.4.99.61): MK_RS06385 (WP_011019564.1, 199 aa)
  precorrin-8X + 3 H(+) = hydrogenobyrinate
- CobB, Cobyrinic acid a,c-diamide synthase (COG1797; EC 6.3.5.9;EC6.3.5.11): MK_RS08395 (WP_011019941.1, 445 aa), MK_RS08755 (WP_158296008.1, 454 aa)
  hydrogenobyrinate + 2 L-glutamine + 2 ATP + 2 H2O = hydrogenobyrinate a,c-diamide + 2 L-glutamate + 2 ADP + 2 phosphate + 2 H(+); cob(II)yrinate + 2 L-glutamine + 2 ATP + 2 H2O = cob(II)yrinate a,c diamide + 2 L-glutamate + 2 ADP + 2 phosphate + 2 H(+)
- CobN, Cobalamin biosynthesis protein CobN, Mg-chelatase (COG1429; EC 6.6.1.2): MK_RS00720 (WP_011018506.1, 2042 aa), MK_RS02720 (WP_158295897.1, 1272 aa), MK_RS03545 (WP_011019034.1, 573 aa), MK_RS05515 (WP_148679680.1, 1578 aa), MK_RS07230 (WP_158295977.1, 1171 aa), MK_RS07515 (WP_011019773.1, 1942 aa), MK_RS08190 (WP_158295998.1, 1765 aa)
  hydrogenobyrinate a,c-diamide + Co(2+) + ATP + H2O = cob(II)yrinate a,c diamide + ADP + phosphate + 5 H(+)
- CobQ, Cobyric acid synthase (COG1492; EC 6.3.5.10): MK_RS07570 (WP_011019782.1, 494 aa)
  adenosylcob(III)yrinate a,c-diamide + 4 L-glutamine + 4 ATP + 4 H2O = adenosylcob(III)yrate + 4 L-glutamate + 4 ADP + 4 phosphate + 4 H(+)
- CbiB, Cobalamin biosynthesis protein CobD/CbiB (COG1270; EC 6.3.1.10): MK_RS08090 (WP_158295996.1, 296 aa)
  (1) (R)-1-aminopropan-2-yl phosphate + adenosylcob(III)yrate + ATP = adenosylcob(III)inamide phosphate + ADP + phosphate + H(+). (2) (R)-1-aminopropan-2-ol + adenosylcob(III)yrate + ATP = adenosylcob(III)inamide + ADP + phosphate + H(+)
- CobY, GTP:adenosylcobinamide-phosphate guanylyltransferase (COG2266; EC 2.7.7.62): MK_RS08910 (WP_158296011.1, 214 aa)
  adenosylcob(III)inamide phosphate + GTP + H(+) = adenosylcob(III)inamide-GDP + diphosphate
- CobS, Cobalamin synthase CobS (adenosylcobinamide-GDP ribazoletransferase) (COG0368; EC 2.7.8.26): MK_RS08915 (WP_158296012.1, 238 aa)
  (1) alpha-ribazole + adenosylcob(III)inamide-GDP = adenosylcob(III)alamin + GMP + H(+). (2) alpha-ribazole 5'-phosphate + adenosylcob(III)inamide-GDP = adenosylcob(III)alamin 5'-phosphate + GMP + H(+)
- SirB, Sirohydrochlorin ferrochelatase (COG2138; EC 4.99.1.3): MK_RS02305 (WP_011018798.1, 143 aa)
  (1) Co-sirohydrochlorin + 2 H(+) = sirohydrochlorin + Co(2+). (2) Co-precorrin-2 + 3 H(+) = precorrin-2 + Co(2+)
- CbiG, Cobalt-precorrin 5A hydrolase (COG2073; EC 3.7.1.12): MK_RS08100 (WP_011019886.1, 120 aa)
  Co-precorrin-5A + H2O = Co-precorrin-5B + acetaldehyde + H(+)
- CbiD, Cobalt-precorrin-5B methyltransferase (COG1903; EC 2.1.1.195): MK_RS01795 (WP_011018704.1, 409 aa)
  Co-precorrin-5B + S-adenosyl-L-methionine = Co-precorrin-6A + S-adenosyl-L-homocysteine
- CobT, NaMN:DMB phosphoribosyltransferase (COG2038; EC 2.4.2.21): MK_RS01180 (WP_158295868.1, 365 aa)
  5,6-dimethylbenzimidazole + nicotinate beta-D-ribonucleotide = alpha-ribazole 5'-phosphate + nicotinate + H(+)
- CbiZ, Adenosylcobinamide hydrolase (COG1865; EC 3.5.1.90): MK_RS08920 (WP_011020040.1, 357 aa)
  adenosylcob(III)inamide + H2O = (R)-1-aminopropan-2-ol + adenosylcob(III)yrate
Not found in this genome: CobK (COG2099), CobT2 (COG4547), BtuR (COG2109), PduO (COG2096), CobU (COG2087), CbiK (COG4822)
